Pathway: Ribosome biogenesis in eukaryotes - Crotalus tigris (Tiger rattlesnake)
KEGG pathway ctig03008
Organism: Crotalus tigris (Tiger rattlesnake) (Eukaryotes > Animals > Reptiles > Squamata)
Genes are placed on KEGG's reference pathway by orthology. The organism may not use every step.
Class: Genetic Information Processing > Translation

Ribosomes are the cellular factories responsible for making proteins. In eukaryotes, ribosome biogenesis involves the production and correct assembly of four rRNAs and about 80 ribosomal proteins. It requires hundreds of factors not present in the mature particle. In the absence of these proteins, ribosome biogenesis is stalled and cell growth is terminated even under optimal growth conditions. The primary pre-rRNA transcript is assembled into the 90S pre-ribosome, which contains both 40S and 60S assembly factors. Within this complex, the pre-rRNA is cleaved. pre-60S ribosomes are subjected to several sequential processing steps in the nucleoplasm involving numerous assembly intermediates before it is exported to the cytoplasm and matured into the 60S ribosomal subunit. The pre-40S ribosome is matured to the small ribosomal subunit in the cytoplasm by cleavage.

Genes:
  CSNK2B (120313446): casein kinase II subunit beta isoform X1 [K03115]
  CSNK2A2 (120312636): casein kinase II subunit alpha' [K03097; EC 2.7.11.1]
  CSNK2A1 (120313638): casein kinase II subunit alpha [K03097; EC 2.7.11.1]
  120298015: casein kinase II subunit alpha-like isoform X1 [K03097; EC 2.7.11.1]
  120316635: casein kinase II subunit alpha-like [K03097; EC 2.7.11.1]
  NOL6 (120310769): nucleolar protein 6 isoform X1 [K14544]
  RRP7A (120304713): ribosomal RNA-processing protein 7 homolog A [K14545]
  WDR43 (120305343): WD repeat-containing protein 43 [K14546]
  UTP4 (120302436): U3 small nucleolar RNA-associated protein 4 homolog [K14548]
  UTP15 (120297759): U3 small nucleolar RNA-associated protein 15 homolog [K14549]
  HEATR1 (120312372): HEAT repeat-containing protein 1 [K14550]
  WDR75 (120298316): WD repeat-containing protein 75 isoform X1 [K14552]
  UTP18 (120308276): U3 small nucleolar RNA-associated protein 18 homolog [K14553]
  WDR36 (120318075): WD repeat-containing protein 36 isoform X1 [K14554]
  TBL3 (120313554): transducin beta-like protein 3 [K14555]
  WDR3 (120298766): WD repeat-containing protein 3 isoform X1 [K14556]
  UTP6 (120308095): U3 small nucleolar RNA-associated protein 6 homolog isoform X1 [K14557]
  PWP2 (120319445): periodic tryptophan protein 2 homolog [K14558]
  MPHOSPH10 (120306591): U3 small nucleolar ribonucleoprotein protein MPP10 [K14559]
  IMP3 (120298000): U3 small nucleolar ribonucleoprotein protein IMP3 [K14560]
  IMP4 (120297588): U3 small nucleolar ribonucleoprotein protein IMP4 [K14561]
  FBL (120300042): rRNA 2'-O-methyltransferase fibrillarin [K14563; EC 2.1.1.-]
  NOP56 (120303905): nucleolar protein 56 [K14564]
  NOP58 (120313095): nucleolar protein 58 [K14565]
  SNU13 (120304699): NHP2-like protein 1 [K12845]
  DKC1 (120302658): H/ACA ribonucleoprotein complex subunit DKC1 [K11131; EC 5.4.99.-]
  NHP2 (120304022): H/ACA ribonucleoprotein complex subunit 2 [K11129]
  GAR1 (120305923): H/ACA ribonucleoprotein complex subunit 1 [K11128]
  NOP10 (120310995): H/ACA ribonucleoprotein complex subunit 3 [K11130]
  FCF1 (120311781): rRNA-processing protein FCF1 homolog [K14566]
  UTP14A (120302493): U3 small nucleolar RNA-associated protein 14 homolog A isoform X1 [K14567]
  DROSHA (120313872): ribonuclease 3 isoform X1 [K03685; EC 3.1.26.3]
  EMG1 (120306112): ribosomal RNA small subunit methyltransferase NEP1 [K14568; EC 2.1.1.260]
  BMS1 (120306831): ribosome biogenesis protein BMS1 homolog isoform X1 [K14569]
  NAT10 (120314117): RNA cytidine acetyltransferase [K14521; EC 2.3.1.-]
  RCL1 (120317692): RNA 3'-terminal phosphate cyclase-like protein [K11108]
  POP1 (120301511): ribonucleases P/MRP protein subunit POP1 [K01164; EC 3.1.26.5]
  RPP38 (120302803): ribonuclease P protein subunit p38 [K14523; EC 3.1.26.5]
  POP4 (120300923): ribonuclease P protein subunit p29 isoform X1 [K03538; EC 3.1.26.5]
  POP5 (120297938): ribonuclease P/MRP protein subunit POP5 [K03537; EC 3.1.26.5]
  RPP25 (120305529): ribonuclease P protein subunit p25 [K14525; EC 3.1.26.5]
  RPP25L (120313463): ribonuclease P protein subunit p25-like protein isoform X1 [K14525; EC 3.1.26.5]
  POP7 (120299713): ribonuclease P protein subunit p20 [K14527; EC 3.1.26.5]
  RPP30 (120304899): ribonuclease P protein subunit p30 isoform X1 [K03539; EC 3.1.26.5]
  120311379: ribonuclease P protein subunit p40-like isoform X1 [K14530; EC 3.1.26.5]
  120307728: ribonuclease P protein subunit p40-like isoform X1 [K14530; EC 3.1.26.5]
  REXO1 (120314686): RNA exonuclease 1 homolog isoform X1 [K14570; EC 3.1.-.-]
  REXO5 (120315757): RNA exonuclease 5 isoform X1 [K14570; EC 3.1.-.-]
  REXO2 (120311240): oligoribonuclease, mitochondrial isoform X1 [K13288; EC 3.1.-.-]
  XRN1 (120314382): 5'-3' exoribonuclease 1 isoform X1 [K12618; EC 3.1.13.-]
  XRN2 (120300225): 5'-3' exoribonuclease 2 [K12619; EC 3.1.13.-]
  GTPBP4 (120312161): nucleolar GTP-binding protein 1 isoform X1 [K06943]
  GNL2 (120301589): nucleolar GTP-binding protein 2 [K14537]
  GNL3 (120312761): guanine nucleotide-binding protein-like 3 isoform X1 [K14538]
  GNL3L (120318432): guanine nucleotide-binding protein-like 3-like protein isoform X1 [K14538]
  NVL (120307216): nuclear valosin-containing protein-like isoform X1 [K14571]
  MDN1 (120307896): midasin isoform X1 [K14572]
  RBM28 (120303710): RNA-binding protein 28 isoform X1 [K14573]
  NOB1 (120302463): RNA-binding protein NOB1 [K11883]
  RAN (120314339): GTP-binding nuclear protein Ran [K07936]
  XPO1 (120309894): exportin-1 isoform X1 [K14290]
  NMD3 (120316000): 60S ribosomal export protein NMD3 [K07562]
  NXF1 (120317026): nuclear RNA export factor 1 [K14284]
  NXT2 (120310371): NTF2-related export protein 2 isoform X1 [K14285]
  EIF6 (120297036): eukaryotic translation initiation factor 6 [K03264]
  SBDS (120309243): ribosome maturation protein SBDS [K14574]
  120320388: ribosome maturation protein SBDS [K14574]
  EFL1 (120315140): elongation factor-like GTPase 1 [K14536; EC 3.6.5.-]
  LSG1 (120307162): large subunit GTPase 1 homolog isoform X1 [K14539; EC 3.6.1.-]
  AFG2A (120297494): ATPase family protein 2 homolog isoform X1 [K14575]
  AK6 (120297753): adenylate kinase isoenzyme 6 isoform X1 [K18532; EC 2.7.4.3]
  RIOK1 (120311163): serine/threonine-protein kinase RIO1 isoform X1 [K07178; EC 2.7.11.1]
  RIOK2 (120306710): serine/threonine-protein kinase RIO2 isoform X1 [K07179; EC 2.7.11.1]
  120298527: 18S ribosomal RNA [K01979]
  120296963: 18S ribosomal RNA [K01979]
  120298526: 5.8S ribosomal RNA [K01986]
  120298536: 28S ribosomal RNA [K01982]
  120307423: 5S ribosomal RNA [K01981]
  120314031: 5S ribosomal RNA [K01981]
  120297977: small nucleolar RNA U3 [K14483]
  120297978: small nucleolar RNA U3 [K14483]

Related pathways:
  Ribosome
